DTTP biosynthesis in Haloarcula salinisoli

Class: Pyrimidine metabolism. Proteins placed by automatic annotation (unreviewed entries).

Member: thymidylate synthase (FAD) (EC 2.1.1.148). Genes: thyX (EGD98_05780, A0A8J7YBU8)
  dUMP + (6R)-5,10-methylene-5,6,7,8-tetrahydrofolate + NADPH + H(+) = dTMP + (6S)-5,6,7,8-tetrahydrofolate + NADP(+) [RHEA:29043]
